# Protein biosynthesis > ribosome biogenesis > large ribosomal subunit (LSU) > LSU processome > 60S ribosomal subunit cytoplasmic maturation > maturation factor (Sdo1)

Organism: Phyllostachys edulis
Source: MapMan bin assignment (PLAZA 5.0)

Genes assigned to this bin (2):
- PH02Gene47796
- PH02Gene49238

Identifier: 17.1.2.2.3.5
Parent bin: Protein biosynthesis > ribosome biogenesis > large ribosomal subunit (LSU) > LSU processome > 60S ribosomal subunit cytoplasmic maturation
